Pathway: Ribosome - Brucella ceti TE28753-12
KEGG pathway bcee03010
Organism: Brucella ceti TE28753-12 (Prokaryotes > Bacteria > Alphaproteobacteria > Brucella)
Projected from a reference pathway through KEGG orthologs, so not all of it need apply to this organism.
Only part of this genome's gene assignments is listed here.
Class: Genetic Information Processing > Translation

[Genes]
  rplJ (V568_100831): large subunit ribosomal protein L10 [K02864]
  V568_100852: 50S ribosomal protein L16 [K02878]
  V568_100873: 50S ribosomal protein L17 [K02879]
  V568_102280: 50S ribosomal protein L20 [K02887]
  rplU (V568_100213): large subunit ribosomal protein L21 [K02888]
  V568_100532: 50S ribosomal protein L25/general stress protein Ctc [K02897]
  V568_100345: 50S ribosomal protein L31 [K02909]
  rpmF (V568_100293): large subunit ribosomal protein L32 [K02911]
  V568_102232: 30S ribosomal protein S15 [K02956]
  rpsS (V568_100848): small subunit ribosomal protein S19 [K02965]
  rpsT (V568_102212): small subunit ribosomal protein S20 [K02968]
  V568_200367: 30S ribosomal protein S21 [K02970]
  rpsF (V568_101687): small subunit ribosomal protein S6 [K02990]
  rpsH (V568_100860): small subunit ribosomal protein S8 [K02994]
